Pathway: Toluene degradation - Pectobacterium aroidearum
KEGG pathway pari00623
Organism: Pectobacterium aroidearum (Prokaryotes > Bacteria > Enterobacteria > Pectobacterium)
Projected from a reference pathway through KEGG orthologs, so not all of it need apply to this organism.
Class: Metabolism > Xenobiotics biodegradation and metabolism

## Reactions
  3-Chloro-2-methyldienelactone => 3-Chloro-2-methylmaleylacetate. 3-Chloro-2-methyldienelactone + H2O <=> 3-Chloro-2-methylmaleylacetate (R09220, EC 3.1.1.45). Catalysed by carboxymethylenebutenolidase: I2D83_21085.
  2-Chloro-5-methyl-cis-dienelactone => 2-Chloro-5-methylmaleylacetate. 2-Chloro-5-methyl-cis-dienelactone + H2O <=> 2-Chloro-5-methylmaleylacetate (R09222, EC 3.1.1.45). Catalysed by carboxymethylenebutenolidase: I2D83_21085.
